Vesicle trafficking > multi-pathway trafficking regulation > vesicle tethering > HOPS/CORVET tethering complexes > component VPS33
Glycine max, MapMan bin assignment (MapMan store resource 533)

Identifier: 22.5.2.9.4
Parent bin: Vesicle trafficking > multi-pathway trafficking regulation > vesicle tethering > HOPS/CORVET tethering complexes

Genes assigned to this bin (1):
- LOC100808578 (vacuolar protein-sorting-associated protein 33 homolog)
